Sulfur metabolism in Paracoccus alcaliphilus DSM 8512
Subsystem of EMBL GEMs Paracoccus alcaliphilus DSM 8512, a genome-scale metabolic model of Paracoccus alcaliphilus DSM 8512. It holds 5 reactions and 5 genes.
The model file names no subsystems; reactions are grouped by the subsystem or pathway that their identifiers have in BiGG, VMH, KEGG or MetaCyc, so a group may be only a fragment of its pathway.

reaction | equation | compartment | EC | gene rule | PMID
Adenosine 5'-phosphosulfate reductase; | Adenosine 5'-phosphosulfate + Reduced thioredoxin => AMP + 2 H+ + Sulfite + Oxidized thioredoxin | cytosol | 1.8.4.10 | WP_090611040.1 | -
Sulfite reductase (NADPH2) | 5 H+ + 3 NADPH + Sulfite => 3 H2O + Hydrogen sulfide + 3 NADP+ | cytosol | 1.8.1.2 | WP_090610586.1 and WP_090611039.1 | -
Thiosulfate Reductase | 2 Reduced glutathione + Thiosulfate <=> Oxidized glutathione + Hydrogen sulfide + Sulfite | cytosol | 2.8.1.3 | - | -
FMNH2 dependent monooxygenase | Reduced FMN + O2 + Taurine => Aminoacetaldehyde + FMN + H+ + H2O + Sulfite | cytosol | - | WP_090610258.1 | -
Aminoacetaldehyde oxidation | Aminoacetaldehyde + H2O + NAD+ => Glycine + 2 H+ + NADH | cytosol | - | WP_090612981.1 | -

Genes: WP_090612981.1, WP_090611040.1, WP_090610258.1, WP_090610586.1, WP_090611039.1